One subsystem of EMBL GEMs Coprothermobacter proteolyticus DSM 5265, a genome-scale metabolic model of Coprothermobacter proteolyticus DSM 5265: 4 reactions and 7 genes.
The model file names no subsystems; reactions are grouped by the subsystem or pathway that their identifiers have in BiGG, VMH, KEGG or MetaCyc, so a group may be only a fragment of its pathway.

1. ATP-Citrate lyase, EC 4.1.3.6
   ATP + Citrate + CoA => Acetyl-CoA + ADP + Oxaloacetate + Phosphate  (cytosol)

2. Oxoglutarate dehydrogenase (dihydrolipoamide S-succinyltransferase), EC 2.3.1.61
   CoA + S Succinyldihydrolipoamide => Succinyl-CoA + Dihydrolipoamide  (cytosol)
   Genes: WP_083760234.1

3. Fumarase, EC 4.2.1.2
   Fumarate + H2O <=> L-Malate  (cytosol)
   Genes: WP_012543695.1 and WP_012544334.1

4. Ferredoxin oxidoreductase
   2-Oxoglutarate + CoA + Ferredoxin (oxidized form 4:2) => CO2 + H+ + Succinyl-CoA + Ferredoxin (reduced form 4:2)  (cytosol)
   Genes: (WP_012543488.1 and WP_012544270.1) or (WP_012544695.1 and WP_041736133.1)

Genes: WP_083760234.1, WP_012543695.1, WP_012544334.1, WP_012543488.1, WP_012544270.1, WP_012544695.1, WP_041736133.1

Subsystem: Citric Acid Cycle